Organism: Ancylomarina salipaludis. Proteins placed by automatic annotation (unreviewed entries).

Sub-pathway: S-methyl-5-thio-alpha-D-ribose 1-phosphate from S-methyl-5'-thioadenosine (hydrolase route)
Step 1 of 2: adenosylhomocysteine nucleosidase (EC 3.2.2.9); methylthioadenosine nucleosidase (EC 3.2.2.16). Genes: mtnN (EO244_09250, A0A4Q1JL73)
  S-methyl-5'-thioadenosine + H2O = 5-(methylsulfanyl)-D-ribose + adenine [RHEA:13617]
  S-adenosyl-L-homocysteine + H2O = S-(5-deoxy-D-ribos-5-yl)-L-homocysteine + adenine [RHEA:17805]
  5'-deoxyadenosine + H2O = 5-deoxy-D-ribose + adenine [RHEA:29859]

Pathway: L-methionine biosynthesis via salvage pathway (amino-acid biosynthesis) in Ancylomarina salipaludis.
